AMP biosynthesis via salvage pathway in Saccharopolyspora terrae

Class: Purine metabolism. Proteins placed by automatic annotation (unreviewed entries).

Sub-pathway: AMP from ADP
Step 1 of 1: adenylate kinase (EC 2.7.4.3). Genes: adk (E1181_11415, A0A4R4VWN8)
  AMP + ATP = 2 ADP [RHEA:12973]

Sub-pathway: AMP from adenine
Step 1 of 1: adenine phosphoribosyltransferase (EC 2.4.2.7). Genes: apt (E1181_26080, A0A4R4V7Z1)
  AMP + diphosphate = 5-phospho-alpha-D-ribose 1-diphosphate + adenine [RHEA:16609]
